Pathway: Glycolysis / Gluconeogenesis - Acinetobacter cumulans
KEGG pathway acum00010
Organism: Acinetobacter cumulans (Prokaryotes > Bacteria > other Gammaproteobacteria > Acinetobacter)
Projected from a reference pathway through KEGG orthologs, so not all of it need apply to this organism.
Class: Metabolism > Carbohydrate metabolism

[Gluconeogenesis, oxaloacetate => fructose-6P (module M00003, complete in this genome)]
1) Oxaloacetate => Phosphoenolpyruvate. GTP + Oxaloacetate <=> GDP + Phosphoenolpyruvate + CO2 (R00431, EC 4.1.1.32). Catalysed by phosphoenolpyruvate carboxykinase (GTP): C9E88_008445. Alternatively: ITP + Oxaloacetate <=> IDP + Phosphoenolpyruvate + CO2 (R00726, EC 4.1.1.32). Catalysed by phosphoenolpyruvate carboxykinase (GTP): C9E88_008445.
2) Phosphoenolpyruvate <=> 2-Phospho-D-glycerate. 2-Phospho-D-glycerate <=> Phosphoenolpyruvate + H2O (R00658, EC 4.2.1.11). Catalysed by enolase 1/2/3: C9E88_011430.
3) 2-Phospho-D-glycerate <=> 3-Phospho-D-glycerate (R01518, EC 5.4.2.12). Catalysed by 2,3-bisphosphoglycerate-independent phosphoglycerate mutase: C9E88_002955.
4) 3-Phospho-D-glycerate <=> 3-Phospho-D-glyceroyl phosphate. ATP + 3-Phospho-D-glycerate <=> ADP + 3-Phospho-D-glyceroyl phosphate (R01512, EC 2.7.2.3). Catalysed by phosphoglycerate kinase: pgk (C9E88_010710).
5) 3-Phospho-D-glyceroyl phosphate <=> D-Glyceraldehyde 3-phosphate. D-Glyceraldehyde 3-phosphate + Orthophosphate + NAD+ <=> 3-Phospho-D-glyceroyl phosphate + NADH + H+ (R01061, EC 1.2.1.12). Catalysed by glyceraldehyde 3-phosphate dehydrogenase (phosphorylating): C9E88_009330, gap (C9E88_014195).
6) D-Glyceraldehyde 3-phosphate <=> Glycerone phosphate (R01015, EC 5.3.1.1). Catalysed by triosephosphate isomerase (TIM): C9E88_002765.
7) Glycerone phosphate + D-Glyceraldehyde 3-phosphate <=> D-Fructose 1,6-bisphosphate. D-Fructose 1,6-bisphosphate <=> Glycerone phosphate + D-Glyceraldehyde 3-phosphate (R01068, EC 4.1.2.13). Catalysed by fructose-bisphosphate aldolase, class II: C9E88_010720.
8) D-Fructose 1,6-bisphosphate => D-Fructose 6-phosphate. D-Fructose 1,6-bisphosphate + H2O <=> D-Fructose 6-phosphate + Orthophosphate (R00762, EC 3.1.3.11). Catalysed by fructose-1,6-bisphosphatase I: C9E88_015145.

[Pyruvate oxidation, pyruvate => acetyl-CoA (module M00307, complete in this genome)]
1) Pyruvate + Thiamin diphosphate => 2-(alpha-Hydroxyethyl)thiamine diphosphate. Pyruvate + Thiamin diphosphate <=> 2-(alpha-Hydroxyethyl)thiamine diphosphate + CO2 (R00014, EC 1.2.4.1). Catalysed by pyruvate dehydrogenase E1 component: aceE (C9E88_004925).
2) 2-(alpha-Hydroxyethyl)thiamine diphosphate + Enzyme N6-(lipoyl)lysine <=> [Dihydrolipoyllysine-residue acetyltransferase] S-acetyldihydrolipoyllysine + Thiamin diphosphate (R03270, EC 1.2.4.1). Catalysed by pyruvate dehydrogenase E1 component: aceE.
3) [Dihydrolipoyllysine-residue acetyltransferase] S-acetyldihydrolipoyllysine <=> Acetyl-CoA + Enzyme N6-(dihydrolipoyl)lysine. Acetyl-CoA + Enzyme N6-(dihydrolipoyl)lysine <=> CoA + [Dihydrolipoyllysine-residue acetyltransferase] S-acetyldihydrolipoyllysine (R02569, EC 2.3.1.12). Catalysed by pyruvate dehydrogenase E2 component (dihydrolipoyllysine-residue acetyltransferase): C9E88_004930.
  Alternative to steps 1-3: Pyruvate => Acetyl-CoA. Pyruvate + CoA + NAD+ <=> Acetyl-CoA + CO2 + NADH + H+ (R00209, EC 1.2.1.104). Catalysed by pyruvate dehydrogenase E1 component: aceE; dihydrolipoyl dehydrogenase: C9E88_001595, lpdA (C9E88_008320); pyruvate dehydrogenase E2 component (dihydrolipoyllysine-residue acetyltransferase): C9E88_004930.
4) Enzyme N6-(dihydrolipoyl)lysine <=> Enzyme N6-(lipoyl)lysine. Enzyme N6-(dihydrolipoyl)lysine + NAD+ <=> Enzyme N6-(lipoyl)lysine + NADH + H+ (R07618, EC 1.8.1.4). Catalysed by dihydrolipoyl dehydrogenase: C9E88_001595, lpdA.

[Further reactions]
  alpha-D-Glucose 6-phosphate <=> D-Fructose 6-phosphate (R13199, EC 5.3.1.9). Catalysed by glucose-6-phosphate isomerase: C9E88_003785.
  alpha-D-Glucose 6-phosphate <=> beta-D-Glucose 6-phosphate (R02739, EC 5.1.3.15, 5.3.1.9). Catalysed by glucose-6-phosphate 1-epimerase: C9E88_003245; glucose-6-phosphate isomerase: C9E88_003785.
  alpha-D-Glucose 6-phosphate <=> beta-D-Fructose 6-phosphate (R02740, EC 5.3.1.9). Catalysed by glucose-6-phosphate isomerase: C9E88_003785.
  Pyruvate <=> Phosphoenolpyruvate. ATP + Pyruvate + H2O <=> AMP + Phosphoenolpyruvate + Orthophosphate (R00199, EC 2.7.9.2). Catalysed by pyruvate, water dikinase: ppsA (C9E88_013305).
  Acetate => Acetyl-CoA. ATP + Acetate + CoA <=> AMP + Diphosphate + Acetyl-CoA (R00235, EC 6.2.1.1). Catalysed by acetyl-CoA synthetase: acs (C9E88_005015), C9E88_013230.
  Acetaldehyde <=> Acetate. Acetaldehyde + NADP+ + H2O <=> Acetate + NADPH + H+ (R00711, EC 1.2.1.-). Catalysed by aldehyde dehydrogenase: C9E88_003625, C9E88_003720.
  Ethanol <=> Acetaldehyde. Ethanol + NADP+ <=> Acetaldehyde + NADPH + H+ (R00746, EC 1.1.1.2). Catalysed by alcohol/geraniol dehydrogenase (NADP+): C9E88_003975.
  Ethanol <=> Acetaldehyde. Ethanol + NAD+ <=> Acetaldehyde + NADH + H+ (R00754, EC 1.1.1.1). Catalysed by S-(hydroxymethyl)glutathione dehydrogenase / alcohol dehydrogenase: C9E88_012610; alcohol dehydrogenase: C9E88_003610.
  D-Glucose 1-phosphate <=> alpha-D-Glucose 6-phosphate (R00959, EC 5.4.2.2). Catalysed by phosphomannomutase / phosphoglucomutase: C9E88_000205.

[Modules complete in this genome]
  Gluconeogenesis, oxaloacetate => fructose-6P (M00003)
  Pyruvate oxidation, pyruvate => acetyl-CoA (M00307)
